pyrimidine deoxyribonucleosides salvage

Organism: Carica papaya
Source: PapayaCyc enzyme list, placed on PMN pathways by enzyme name (computationally predicted pathway/genome database)

Identifier: PWY-7199
Pathway class: Pyrimidine Nucleotide Salvage
Part of: superpathway of pyrimidine deoxyribonucleoside salvage
Linked pathways: dTMP -> pyrimidine deoxyribonucleotide phosphorylation; dCMP -> pyrimidine deoxyribonucleotide phosphorylation
Evidence in the reference record: computational

Summary (from the reference record of this pathway):
General Background Deoxyribonucleotides are synthesised de novo at the diphosphate level through reduction of the 2’-hydroxyl group of the corresponding ribonucleotides (see pyrimidine deoxyribonucleotides de novo biosynthesis I). This reduction is mediated by the key enzyme ribonucleoside-diphosphate reductase. The de novo synthesis of ribonucleotides is very expensive, and organisms have adapted to salvage potential precursors from their environment. Since nucleotides can not be imported into the cell due to the negative charge of the phosphate groups, salvage is limited to free bases and nucleosides. Salvage is very important for many types of organisms and cells. It has been shown that in quiescent or terminally differentiated mammalian cells, resting in the G0 phase, ribonucleotide reductase is not produced due to a block during transcription and the cells rely on salvage for deoxyribonucleotides for DNA repair [PMID 3044582, 1696835]. Similarly, the salvage pathway is the sole provider of deoxyribonucleotides to be used in DNA repair or mitochondrial DNA replication in G1 cells. Studies with the plant Arabidopsis thaliana showed that uracil salvage is necessary for early development [PMID 19563437] and that uridine salvage plays a crucial role in photoassimilate allocation and partioning [PMID 21828290]. The deoxyribonucleosides enter through the cell membrane by facilitated diffusion via a low affinity, high capacity, non-concentrative nucleoside carrier protein with a wide specificity, possessed by almost all animal cells [PMID 3048401]. The next step in the salvage pathway is the phosphorylation of the nucleosides to monophosphates. Once phosphorylation occurs, the nucleotides are trapped intracellularly due to their negative charge. About This Pathway Deoxyribonucleoside kinases salvage deoxyribonucleosides by phosphorylating them at the 5' position. The key enzymes in the salvage of pyrimidine deoxyribonucleosides are thymidine kinase (EC 2.7.1.21) (which also phosphorylates deoxyuridine) and deoxycytidine kinase (EC 2.7.1.74). This salvage pathway is well characterized in bacteria [PMID 402352], mammals [PMID 7494863], and plants [PMID 22897443]. Mammalian cells contain both of these kinases. In humans deoxycytidine kinase is encoded by the DCK gene, while two isozymes, encoded by TK1 and TK2, catalyze thymidine kinase activity [PMID 6281270, 8380161]. Arabidopsis thaliana posseses two thymidine kinase genes (TK1a and TK1b), and a broad substrate range deoxynucleoside kinase encoded by a single DNK gene that can phosphorylate both 2'-deoxyuridine and 2'-deoxycytidine [PMID 22897443]. Most eubacteria also employ this salvage pathway. However, some organisms, including Escherichia coli and Salmonella enterica enterica serovar Typhi, lack the enzyme that phosphorylates deoxycytidine. The yeast Saccharomyces cerevisiae does not have any deoxyribonucleoside kinases, and thus does not possess this pathway. In addition to these two kinases, the pathway also shows how 2'-deoxycytidine can be salvaged for the synthesis of deoxythymidine nucleotides. This is enabled by deamination to 2'-deoxyuridine, followed by phosphorylation by thymidine kinase to form dUMP. The latter can be converted directly to dTMP by the action of thymidylate synthase (EC 2.1.1.45).

Reactions in order:
1. H+ + H2O + 2'-deoxycytidine => 2'-deoxyuridine + ammonium (EC 3.5.4.5; CYTIDEAM-RXN)
   enzyme: deoxycytidine deaminase, encoded by evm.TU.contig_31168
2. 2'-deoxyuridine + ATP => H+ + dUMP + ADP (EC 2.7.1.145, 2.7.1.21; DURIDKI-RXN)
   no enzyme is linked to this step in the database
3. a 5,10-methylenetetrahydrofolate + dUMP => dTMP + a 7,8-dihydrofolate (EC 2.1.1.45; THYMIDYLATESYN-RXN)
   enzyme: thymidylate synthase, encoded by EVM.TU.SUPERCONTIG_106.15
4. thymidine + ATP => H+ + dTMP + ADP (EC 2.7.1.145, 2.7.1.21; THYKI-RXN)
   enzyme: thymidine kinase, encoded by EVM.TU.SUPERCONTIG_33.52, EVM.TU.SUPERCONTIG_33.53, EVM.TU.SUPERCONTIG_33.54, EVM.TU.SUPERCONTIG_33.55, EVM.TU.SUPERCONTIG_33.57, EVM.TU.SUPERCONTIG_33.58, EVM.TU.SUPERCONTIG_881.1, EVM.TU.SUPERCONTIG_136.12, EVM.TU.SUPERCONTIG_144.16, EVM.TU.SUPERCONTIG_144.17, EVM.TU.SUPERCONTIG_144.22, EVM.TU.SUPERCONTIG_144.23, EVM.TU.SUPERCONTIG_144.24
5. 2'-deoxycytidine + a nucleoside triphosphate => dCMP + a nucleoside diphosphate + H+ (EC 2.7.1.74; DEOXYCYTIDINE-KINASE-RXN)
   enzyme: 2'-deoxycytidine kinase, encoded by EVM.TU.SUPERCONTIG_66.21
   follows step 1

Genes (16): evm.TU.contig_31168, EVM.TU.SUPERCONTIG_106.15, EVM.TU.SUPERCONTIG_33.52, EVM.TU.SUPERCONTIG_33.53, EVM.TU.SUPERCONTIG_33.54, EVM.TU.SUPERCONTIG_33.55, EVM.TU.SUPERCONTIG_33.57, EVM.TU.SUPERCONTIG_33.58, EVM.TU.SUPERCONTIG_881.1, EVM.TU.SUPERCONTIG_136.12, EVM.TU.SUPERCONTIG_144.16, EVM.TU.SUPERCONTIG_144.17, EVM.TU.SUPERCONTIG_144.22, EVM.TU.SUPERCONTIG_144.23, EVM.TU.SUPERCONTIG_144.24, EVM.TU.SUPERCONTIG_66.21
